NAD biosynthesis in Achromobacter xylosoxidans A8

Genome GCF_000165835.1 (Betaproteobacteria); 7 of 9 orthologous groups present.

- NadB, Aspartate oxidase (COG0029; EC 1.4.3.16): AXYL_RS05695 (WP_013391839.1, 579 aa), AXYL_RS21365 (WP_013394941.1, 518 aa)
- NadA, Quinolinate synthase (COG0379; EC 2.5.1.72): AXYL_RS21370 (WP_013394942.1, 379 aa)
- NadC, Nicotinate-nucleotide pyrophosphorylase (COG0157; EC 2.4.2.19): AXYL_RS03430 (WP_013391437.1, 294 aa)
- PncB, Nicotinate phosphoribosyltransferase (COG1488; EC 6.3.4.21): AXYL_RS07545 (WP_041652688.1, 391 aa)
- NadD, Nicotinate mononucleotide adenylyltransferase (COG1057; EC 2.7.7.18): AXYL_RS10460 (WP_013392762.1, 195 aa)
- NadE, NAD+ synthase (COG0171; EC 6.3.1.5): AXYL_RS13200 (WP_013393294.1, 685 aa)
- PncC, Nicotinamide mononucleotide deamidase (COG1546; EC 3.5.1.42): AXYL_RS27515 (WP_013396160.1, 188 aa)
Not found in this genome: NadR (COG1056), NadR3 (COG3172)
